A KEGG organism pathway
Organism: Corynebacterium tuberculostearicum (Prokaryotes > Bacteria > Actinomycetota > Corynebacterium)
Projected from a reference pathway through KEGG orthologs, so not all of it need apply to this organism.

[Reaction sequence 1]
1) Carbamoyl phosphate + L-Ornithine => L-Citrulline. Carbamoyl phosphate + L-Ornithine <=> Orthophosphate + L-Citrulline (R01398, EC 2.1.3.3). Catalysed by ornithine carbamoyltransferase: argF (I6I74_10670).
2) L-Citrulline + L-Aspartate => N-(L-Arginino)succinate. ATP + L-Citrulline + L-Aspartate <=> AMP + Diphosphate + N-(L-Arginino)succinate (R01954, EC 6.3.4.5). Catalysed by argininosuccinate synthase: I6I74_10680.
3) N-(L-Arginino)succinate => L-Arginine + Fumarate. N-(L-Arginino)succinate <=> Fumarate + L-Arginine (R01086, EC 4.3.2.1). Catalysed by argininosuccinate lyase: argH (I6I74_10685).

[Reaction sequence 2 (genes listed for only part of it)]
1) Ammonia => L-Glutamine. ATP + L-Glutamate + Ammonia <=> ADP + Orthophosphate + L-Glutamine (R00253, EC 6.3.1.2). Catalysed by glutamine synthetase: glnA (I6I74_01605), I6I74_01680.
2) L-Glutamine => Carbamoyl phosphate. 2 ATP + L-Glutamine + HCO3- + H2O <=> 2 ADP + Orthophosphate + L-Glutamate + Carbamoyl phosphate (R00575, EC 6.3.5.5). Catalysed by carbamoyl-phosphate synthase large subunit: carB (I6I74_11500); carbamoyl-phosphate synthase small subunit: carA (I6I74_11505).
3) Carbamoyl phosphate => L-Citrulline. Reaction R01398 (argF), as in step 1 of reaction sequence 1.
4) L-Citrulline => N-(L-Arginino)succinate. Reaction R01954 (I6I74_10680), as in step 2 of reaction sequence 1.
5) N-(L-Arginino)succinate => L-Arginine. Reaction R01086 (argH), as in step 3 of reaction sequence 1.
6) L-Arginine => CO2 + Ammonia. Reaction R13308. No gene is listed for this step.

[Further reactions]
  L-Glutamate => N-Acetyl-L-glutamate. Acetyl-CoA + L-Glutamate <=> CoA + N-Acetyl-L-glutamate (R00259, EC 2.3.1.1). Catalysed by N-acetylglutamate synthase: I6I74_03835.
  L-Glutamate <=> Ammonia. L-Glutamate + NADP+ + H2O <=> 2-Oxoglutarate + Ammonia + NADPH + H+ (R00248, EC 1.4.1.4). Catalysed by glutamate dehydrogenase (NADP+): gdhA (I6I74_01025).
  L-Glutamine => Ammonia. L-Glutamine + H2O <=> L-Glutamate + Ammonia (R00256, EC 3.5.1.2, 6.3.5.5). Catalysed by glutaminase: I6I74_02880; carbamoyl-phosphate synthase large subunit: carB; carbamoyl-phosphate synthase small subunit: carA; phosphoribosylformylglycinamidine synthase subunit PurQ / glutaminase: purQ (I6I74_03370).
  2-Oxoglutarate => L-Glutamate. L-Alanine + 2-Oxoglutarate <=> Pyruvate + L-Glutamate (R00258, EC 2.6.1.2). Catalysed by alanine-synthesizing transaminase: I6I74_04245.

[Compounds on the reference map, across all species]
CO2; Ammonia; L-Glutamate; 2-Oxoglutarate; L-Aspartate; L-Arginine; L-Glutamine; L-Ornithine; Urea; Fumarate; Carbamoyl phosphate; L-Citrulline; N-Acetylornithine; N-Acetyl-L-glutamate; Urea-1-carboxylate; N-Acetyl-L-glutamate 5-semialdehyde; N-(L-Arginino)succinate; N-Acetyl-L-glutamate 5-phosphate; N-Acetyl-L-citrulline; LysW-L-glutamate; LysW-L-glutamyl 5-phosphate; LysW-L-glutamate 5-semialdehyde; LysW-L-ornithine

This pathway is Arginine biosynthesis - Corynebacterium tuberculostearicum.
KEGG pathway ctub00220
Class: Metabolism > Amino acid metabolism

[Modules complete in this genome]
  Arginine biosynthesis, ornithine => arginine (M00844)

[Related pathways]
  Citrate cycle (TCA cycle); Pyrimidine metabolism; Alanine, aspartate and glutamate metabolism; Arginine and proline metabolism; D-Amino acid metabolism; Nitrogen metabolism
